Carbohydrate-active enzymes of one genome, by CAZy family (locus or protein name [GenBank protein]).
Glycoside Hydrolases (GH) in 33 proteins; GlycosylTransferases (GT) in 34 proteins; Carbohydrate Esterases (CE) in 4 proteins; Carbohydrate-Binding Modules (CBM) in 5 proteins

GH2 (1): V7R84_13400 [WWT86583.1]
GH3 (3): V7R84_02030 [WWT87329.1]; V7R84_06420 [WWT88143.1]; V7R84_09000 [WWT85745.1]
GH4 (1): V7R84_09990 [WWT85935.1]
GH6 (1): V7R84_13715 [WWT86643.1]
GH13 (6): V7R84_05725 [WWT88011.1]; V7R84_01435 [WWT87216.1]; V7R84_11850 [WWT86282.1]; V7R84_07770 [WWT85507.1]; V7R84_02390 [WWT87392.1]; V7R84_08825 (TreY) [WWT85712.1]
GH16 (1): V7R84_14400 [WWT86771.1]
GH20 (1): V7R84_07070 [WWT88265.1]
GH29 (2): V7R84_07795 [WWT85512.1]; V7R84_08440 [WWT85638.1]
GH32 (2): V7R84_13995 [WWT86696.1]; V7R84_13025 [WWT86511.1]
GH36 (2): V7R84_02675 [WWT87440.1]; V7R84_00920 [WWT87125.1]
GH38 (1): V7R84_09995 [WWT85936.1]
GH65 (1): V7R84_00880 [WWT87118.1]
GH76 (1): V7R84_12440 [WWT86397.1]
GH77 (1): V7R84_05130 (MalQ) [WWT87896.1]
GH81 (1): V7R84_06510 [WWT88161.1]
GH125 (1): V7R84_10005 [WWT85938.1]
GH183 (1): V7R84_04800 [WWT87834.1]
GH184 (1): V7R84_04190 [WWT87721.1]
GHnc (1): V7R84_10010 [WWT85939.1]
GT1 (5): V7R84_03930 (fragment) [WWT87674.1]; V7R84_08330 [WWT85616.1]; V7R84_00365 [WWT87019.1]; V7R84_09745 [WWT85886.1]; V7R84_03935 (fragment) [WWT87675.1]
GT2 (9): V7R84_05205 [WWT87911.1]; V7R84_13065 [WWT86519.1]; V7R84_14340 [WWT86760.1]; V7R84_14375 [WWT86767.1]; V7R84_14335 [WWT86759.1]; V7R84_06500 [WWT88159.1]; V7R84_11720 [WWT86259.1]; V7R84_01985 [WWT87320.1]; V7R84_02550 [WWT87417.1]
GT4 (9): V7R84_14650 [WWT86820.1]; V7R84_08325 [WWT85615.1]; V7R84_14110 [WWT86714.1]; V7R84_13305 [WWT86565.1]; V7R84_08320 [WWT85614.1]; V7R84_07930 [WWT85538.1]; V7R84_14645 [WWT86819.1]; V7R84_02255 [WWT87368.1]; V7R84_04160 (GlgA) [WWT87715.1]
GT28 (1): V7R84_00600 (MurG) [WWT87065.1]
GT35 (1): V7R84_01440 (GlgP) [WWT87217.1]
GT39 (1): V7R84_06795 [WWT88212.1]
GT51 (2): V7R84_14675 [WWT86825.1]; V7R84_15010 [WWT86888.1]
GT119 (2): V7R84_00595 (FtsW) [WWT87064.1]; V7R84_13125 [WWT86531.1]
GTnc (4): V7R84_05185 [WWT87907.1]; V7R84_14385 [WWT86769.1]; V7R84_14090 [WWT86710.1]; V7R84_14100 [WWT86712.1]
CE4 (1): V7R84_06330 [WWT88126.1]
CE9 (1): V7R84_06030 (NagA) [WWT88068.1]
CE14 (2): V7R84_11915 (McA) [WWT86294.1]; V7R84_08745 (MshB) [WWT85697.1]
CBM48+GH13 (4): V7R84_01425 (GlgB) [WWT87214.1]; V7R84_01445 (GlgX) [WWT87218.1]; V7R84_08830 (TreZ) [WWT85713.1]; V7R84_08715 [WWT85691.1]
CBM50+CBM50 (1): V7R84_05615 [WWT87990.1]

This is Arachnia propionica NBRC 14587.